Protoporphyrin-IX biosynthesis in Bradyrhizobium manausense

Class: Porphyrin-containing compound metabolism. Proteins placed by automatic annotation (unreviewed entries).

Sub-pathway: 5-aminolevulinate from glycine
Step 1 of 1: 5-aminolevulinate synthase (EC 2.3.1.37). Genes: AOQ71_11555 (A0A0R3E290)
  succinyl-CoA + glycine + H(+) = 5-aminolevulinate + CO2 + CoA [RHEA:12921]

Sub-pathway: coproporphyrinogen-III from 5-aminolevulinate
Step 1 of 4: porphobilinogen synthase (EC 4.2.1.24). Genes: AOQ71_33840 (A0A0R3D1Y2)
  2 5-aminolevulinate = porphobilinogen + 2 H2O + H(+) [RHEA:24064]
Step 2 of 4: hydroxymethylbilane synthase (EC 2.5.1.61). Genes: AOQ71_34640 (A0A0R3D4E8)
  4 porphobilinogen + H2O = hydroxymethylbilane + 4 NH4(+) [RHEA:13185]
Step 3 of 4: uroporphyrinogen-III synthase (EC 4.2.1.75). Genes: AOQ71_00800 (A0A0R3EE34)
  hydroxymethylbilane = uroporphyrinogen III + H2O [RHEA:18965]
Step 4 of 4: uroporphyrinogen decarboxylase (EC 4.1.1.37). Genes: hemE (AOQ71_34720, A0A0R3D222)
  uroporphyrinogen III + 4 H(+) = coproporphyrinogen III + 4 CO2 [RHEA:19865]

Sub-pathway: protoporphyrinogen-IX from coproporphyrinogen-III (AdoMet route)
Step 1 of 1: coproporphyrinogen dehydrogenase (EC 1.3.98.3). Genes: AOQ71_35845 (A0A0R3CWK1), AOQ71_34350 (A0A0R3CZD0)
  coproporphyrinogen III + 2 S-adenosyl-L-methionine = protoporphyrinogen IX + 2 5'-deoxyadenosine + 2 L-methionine + 2 CO2 [RHEA:15425]

Sub-pathway: protoporphyrinogen-IX from coproporphyrinogen-III (O2 route)
Step 1 of 1: coproporphyrinogen oxidase (EC 1.3.3.3). Genes: hemF (AOQ71_35215, A0A0R3CYH1)
  coproporphyrinogen III + O2 + 2 H(+) = protoporphyrinogen IX + 2 CO2 + 2 H2O [RHEA:18257]

Sub-pathway: protoporphyrin-IX from protoporphyrinogen-IX
Step 1 of 1. Genes: AOQ71_24100 (A0A0R3DIR9)
  protoporphyrinogen IX + 3 A = protoporphyrin IX + 3 AH2 [RHEA:62000]
